# Protein modification > glycosylation > N-linked glycosylation > dolichol-phosphate-linked oligosaccharide precursor assembly > alpha-1,3-mannosyltransferase (ALG3)

Organism: Triticum dicoccoides
Source: MapMan bin assignment (PLAZA 5.0)

Genes assigned to this bin (2):
- TRIDC3BG014680
- TRIDC3AG010800

Identifier: 18.1.1.4.7
Parent bin: Protein modification > glycosylation > N-linked glycosylation > dolichol-phosphate-linked oligosaccharide precursor assembly
